Organism: Chlamydomonas reinhardtii
Source: MapMan bin assignment (PLAZA 5.0)

Genes assigned to this bin (1):
- CHLRE_10g443900v5 (uncharacterized protein)

MapMan bin: Solute transport > carrier-mediated transport > APC superfamily > borate transporter (BOR)
Identifier: 24.2.3.6
Parent bin: Solute transport > carrier-mediated transport > APC superfamily
